Organism: Homo sapiens

Components:
- KPRP (Keratinocyte proline-rich protein, UniProt Q5T749)
- ST8SIA1 (Alpha-N-acetylneuraminide alpha-2,8-sialyltransferase, UniProt Q92185)

hu.MAP: huMAP3_00338.1
Evidence: machine learning method evidence used in automatic assertion (ECO:0008004)

Complex: Predicted complex KPRP-ST8SIA1
Complex Portal accession: CPX-24159